Organism: Rattus rattus
Source: Rat Genome Database Pathway Ontology annotations
Evidence codes: ISO sequence orthology

Genes annotated directly: ISO from SMPDB (18):
Col1a1, F10, F12, F13a1, F13b, F2, F3, F5, F7, F8, F9, Fga, Fgb, Fgg, Klkb1, Plat, Plg, Vkorc1

Pathway: bivalirudin pharmacodynamics pathway
The pathway of bivalirudin-target interaction and of the biochemical or physiological responses to drug. The drug is a bivalent direct thrombin inhibitor. Genetic variations can cause differences in the response of the organism to the drug.
Identifier: PW:0002149
Parent terms: is a bivalirudin drug pathway
